Styrene degradation - Sinorhizobium medicae
KEGG pathway smd00643
Organism: Sinorhizobium medicae (Prokaryotes > Bacteria > Alphaproteobacteria > Sinorhizobium)
Projected from a reference pathway through KEGG orthologs, so not all of it need apply to this organism.
Class: Metabolism > Xenobiotics biodegradation and metabolism

Reactions:
Homogentisate => 4-Maleylacetoacetate. Homogentisate + Oxygen <=> 4-Maleylacetoacetate (R02519, EC 1.13.11.5). Catalysed by homogentisate 1,2-dioxygenase: Smed_2833.
4-Maleylacetoacetate <=> 4-Fumarylacetoacetate (R03181, EC 5.2.1.2). Catalysed by maleylacetoacetate isomerase: Smed_2831.
4-Fumarylacetoacetate => Fumarate + Acetoacetate. Acetoacetate + Fumarate <=> 4-Fumarylacetoacetate + H2O (R01364, EC 3.7.1.2). Catalysed by fumarylacetoacetate (FAA) hydrolase: Smed_2832.
Lactoyl-CoA => (S)-Lactate. Lactoyl-CoA + Acetate <=> (S)-Lactate + Acetyl-CoA (R05508, EC 2.8.3.1). Catalysed by propionate CoA-transferase: Smed_3173.
Acrylonitrile => Acrylamide. Acrylamide <=> Acrylonitrile + H2O (R05379, EC 4.2.1.84). Catalysed by nitrile hydratase subunit alpha: Smed_2001; nitrile hydratase subunit beta: Smed_2000.
Acrylamide => Acrylic acid. Acrylic acid + Ammonia <=> Acrylamide + H2O (R05551, EC 3.5.1.4). Catalysed by amidase: Smed_5337, Smed_5068.
3-Vinylcatechol => 2-Hydroxy-6-oxoocta-2,4,7-trienoate. 3-Vinylcatechol + Oxygen <=> 2-Hydroxy-6-oxoocta-2,4,7-trienoate (R05404, EC 1.13.11.2). Catalysed by catechol 2,3-dioxygenase: Smed_0602.
Phenylacetonitrile => 2-Phenylacetamide. Phenylacetonitrile + H2O <=> 2-Phenylacetamide (R07854, EC 4.2.1.84). Catalysed by nitrile hydratase subunit alpha: Smed_2001; nitrile hydratase subunit beta: Smed_2000.
2-Phenylacetamide => Phenylacetic acid. 2-Phenylacetamide + H2O <=> Phenylacetic acid + Ammonia (R02540, EC 3.5.1.4). Catalysed by amidase: Smed_5337, Smed_5068.
